Fatty acid metabolism in Mizuhopecten yessoensis

Class: Lipid metabolism. Proteins placed by automatic annotation (unreviewed entries).

Other members. Genes: KP79_PYT13546 (A0A210PT33)
